UMP biosynthesis via salvage pathway in Ancylostoma caninum

Class: Pyrimidine metabolism. Proteins placed by automatic annotation (unreviewed entries).

Sub-pathway: UMP from uridine
Step 1 of 1: uridine/cytidine kinase (EC 2.7.1.48). Genes: ANCCAN_25966 (A0A368F867), ANCCAN_00854 (A0A368HB65)
  uridine + ATP = UMP + ADP + H(+) [RHEA:16825]
  cytidine + ATP = CMP + ADP + H(+) [RHEA:24674]
Step 1 of 1: uridine/cytidine kinase (EC 2.7.1.48). Genes: ANCCAN_25053 (A0A368FAJ8), ANCCAN_00853 (A0A368HAY4)
  cytidine + ATP = CMP + ADP + H(+) [RHEA:24674]
  uridine + ATP = UMP + ADP + H(+) [RHEA:16825]
